Organism: Spirodela polyrhiza
Source: MapMan bin assignment (PLAZA 5.0)

Genes assigned to this bin (1):
- Spipo15G0004800

MapMan bin: External stimuli response > pathogen > pattern-triggered immunity (PTI) network > bacterial elicitor response > FLS2-BAK1 flagellin receptor complex > co-receptor kinase component (BAK1)
Identifier: 26.9.1.1.1.2
Parent bin: External stimuli response > pathogen > pattern-triggered immunity (PTI) network > bacterial elicitor response > FLS2-BAK1 flagellin receptor complex
